Vitamins and Cofactor Biosynthesis in Weissella minor DSM 20014
Subsystem of EMBL GEMs Weissella minor DSM 20014, a genome-scale metabolic model of Weissella minor DSM 20014. It holds 4 reactions and 2 genes.
The model file names no subsystems; reactions are grouped by the subsystem or pathway that their identifiers have in BiGG, VMH, KEGG or MetaCyc, so a group may be only a fragment of its pathway.

reaction | equation | compartment | EC | gene rule | PMID
Hydroxymethylpyrimidine kinase (CTP) | 4-Amino-5-hydroxymethyl-2-methylpyrimidine + CTP => 4-Amino-2-methyl-5-phosphomethylpyrimidine + CDP + H+ | cytosol | - | WP_057785942.1 | -
Hydroxymethylpyrimidine kinase (UTP) | 4-Amino-5-hydroxymethyl-2-methylpyrimidine + UTP => 4-Amino-2-methyl-5-phosphomethylpyrimidine + H+ + UDP | cytosol | - | WP_057785942.1 | -
Hydroxymethylpyrimidine kinase (GTP) | 4-Amino-5-hydroxymethyl-2-methylpyrimidine + GTP => 4-Amino-2-methyl-5-phosphomethylpyrimidine + GDP + H+ | cytosol | - | WP_057785942.1 | -
Phosphopantothenate-cysteine ligase | D-4'-Phosphopantothenate + CTP + L-Cysteine => N-((R)-4-Phosphopantothenoyl)-L-cysteine + CDP + H+ + Phosphate | cytosol | 6.3.2.5 | WP_057788651.1 | -

Genes: WP_057785942.1, WP_057788651.1